One subsystem of EMBL GEMs Staphylococcus auricularis DSM 20609, a genome-scale metabolic model of Staphylococcus auricularis DSM 20609: 42 reactions and 40 genes.
The model file names no subsystems; reactions are grouped by the subsystem or pathway that their identifiers have in BiGG, VMH, KEGG or MetaCyc, so a group may be only a fragment of its pathway.

1. Acetaldehyde reversible transport
   Acetaldehyde [extracellular space] <=> Acetaldehyde [cytosol]
   Genes: none (spontaneous)

2. Alpha ketoglutaratemalate transporter
   2-Oxoglutarate [cytosol] + L-Malate [extracellular space] <=> L-Malate [cytosol] + 2-Oxoglutarate [extracellular space]
   Genes: I6G39_RS09695

3. L alanine reversible transport via proton symport
   L-Alanine [extracellular space] + H+ [extracellular space] <=> L-Alanine [cytosol] + H+ [cytosol]
   Genes: I6G39_RS08210 or I6G39_RS06655

4. L arganine reversible transport via proton symport
   L-Arginine [extracellular space] + H+ [extracellular space] => L-Arginine [cytosol] + H+ [cytosol]
   Genes: I6G39_RS10085

5. L-asparate transport via proton symport (3 H)
   L-Aspartate [extracellular space] + 3 H+ [extracellular space] => L-Aspartate [cytosol] + 3 H+ [cytosol]
   Genes: I6G39_RS00895

6. Lysine/Cadaverine antiporter
   1,5-Diaminopentane [cytosol] + H+ [extracellular space] + L-Lysine [extracellular space] => H+ [cytosol] + L-Lysine [cytosol] + 1,5-Diaminopentane [extracellular space]

7. Choline transport via proton symport
   Choline [extracellular space] + H+ [extracellular space] <=> Choline [cytosol] + H+ [cytosol]
   Genes: I6G39_RS10195

8. CO2 transporter via diffusion
   CO2 [extracellular space] <=> CO2 [cytosol]
   Genes: none (spontaneous)

9. Cytidine transport in via sodium symport
   Cytidine [extracellular space] + Sodium [extracellular space] => Cytidine [cytosol] + Sodium [cytosol]
   Genes: I6G39_RS01660 or I6G39_RS09500

10. Deoxyribose transport via ABC system
   ATP [cytosol] + H2O [cytosol] + Deoxyribose [extracellular space] => ADP [cytosol] + H+ [cytosol] + Phosphate [cytosol] + Deoxyribose [cytosol]

11. Ethanolamine transport via diffusion  extracellular
   Ethanolamine [extracellular space] <=> Ethanolamine [cytosol]

12. Fumarate transport via proton symport (3 H)
   Fumarate [extracellular space] + 3 H+ [extracellular space] => Fumarate [cytosol] + 3 H+ [cytosol]
   Genes: I6G39_RS00895

13. Glyceraldehyde facilitated diffusion
   D-Glyceraldehyde [extracellular space] <=> D-Glyceraldehyde [cytosol]
   Genes: I6G39_RS06910

14. Glycolate transport via proton symport, reversible
   Glycolate [extracellular space] + H+ [extracellular space] <=> Glycolate [cytosol] + H+ [cytosol]

15. Glycerol transport via channel
   Glycerol [cytosol] <=> Glycerol [extracellular space]
   Genes: I6G39_RS06910

16. Glycine reversible transport via proton symport
   Glycine [extracellular space] + H+ [extracellular space] <=> Glycine [cytosol] + H+ [cytosol]
   Genes: I6G39_RS02590

17. Guanine reversible transport via proton symport
   Guanine [extracellular space] + H+ [extracellular space] => Guanine [cytosol] + H+ [cytosol]
   Genes: I6G39_RS02875

18. H2O transport via diffusion
   H2O [extracellular space] <=> H2O [cytosol]
   Genes: none (spontaneous)

19. H2St
   Hydrogen sulfide [extracellular space] <=> Hydrogen sulfide [cytosol]
   Genes: none (spontaneous)

20. Hypoxanthine reversible transport via proton symport
   H+ [extracellular space] + Hypoxanthine [extracellular space] => H+ [cytosol] + Hypoxanthine [cytosol]
   Genes: I6G39_RS02875

21. Potassium reversible transport  via proton symport
   H+ [extracellular space] + Potassium [extracellular space] => H+ [cytosol] + Potassium [cytosol]
   Genes: I6G39_RS07830 or ypdA

22. L lactate reversible transport via proton symport
   H+ [extracellular space] + L-Lactate [extracellular space] <=> H+ [cytosol] + L-Lactate [cytosol]
   Genes: I6G39_RS02405

23. L lysine reversible transport via proton symport
   H+ [extracellular space] + L-Lysine [extracellular space] => H+ [cytosol] + L-Lysine [cytosol]
   Genes: I6G39_RS06800 or I6G39_RS05225

24. Malate transport via proton symport (3 H)
   3 H+ [extracellular space] + L-Malate [extracellular space] => 3 H+ [cytosol] + L-Malate [cytosol]
   Genes: I6G39_RS00895

25. Nicotinic acid transport
   Nicotinate [extracellular space] => Nicotinate [cytosol]

26. Sodium proton antiporter  HNA is 11
   Sodium [cytosol] + H+ [extracellular space] => H+ [cytosol] + Sodium [extracellular space]
   Genes: I6G39_RS08230 or I6G39_RS02540 or nhaC or (I6G39_RS08505 and I6G39_RS08500 and mnhE1 and I6G39_RS08490 and mnhC1 and I6G39_RS08480 and I6G39_RS08475) or (I6G39_RS08505 and I6G39_RS08500 and mnhE1 and I6G39_RS08490 and mnhC1 and I6G39_RS08475 and mnhB2) or (I6G39_RS08505 and I6G39_RS08500 and mnhE1 and I6G39_RS08490 and I6G39_RS08480 and I6G39_RS08475 and mnhC2) or (I6G39_RS08505 and I6G39_RS08500 and mnhE1 and I6G39_RS08490 and I6G39_RS08475 and mnhB2 and mnhC2) or (I6G39_RS08505 and I6G39_RS08500 and mnhE1 and mnhC1 and I6G39_RS08480 and I6G39_RS08475 and mnhD2) or (I6G39_RS08505 and I6G39_RS08500 and mnhE1 and mnhC1 and I6G39_RS08475 and mnhB2 and mnhD2) or (I6G39_RS08505 and I6G39_RS08500 and mnhE1 and I6G39_RS08480 and I6G39_RS08475 and mnhC2 and mnhD2) or (I6G39_RS08505 and I6G39_RS08500 and mnhE1 and I6G39_RS08475 and mnhB2 and mnhC2 and mnhD2) or (I6G39_RS08505 and I6G39_RS08500 and I6G39_RS08490 and mnhC1 and I6G39_RS08480 and I6G39_RS08475 and mnhE2) or (I6G39_RS08505 and I6G39_RS08500 and I6G39_RS08490 and mnhC1 and I6G39_RS08475 and mnhB2 and mnhE2) or (I6G39_RS08505 and I6G39_RS08500 and I6G39_RS08490 and I6G39_RS08480 and I6G39_RS08475 and mnhC2 and mnhE2) or (I6G39_RS08505 and I6G39_RS08500 and I6G39_RS08490 and I6G39_RS08475 and mnhB2 and mnhC2 and mnhE2) or (I6G39_RS08505 and I6G39_RS08500 and mnhC1 and I6G39_RS08480 and I6G39_RS08475 and mnhD2 and mnhE2) or (I6G39_RS08505 and I6G39_RS08500 and mnhC1 and I6G39_RS08475 and mnhB2 and mnhD2 and mnhE2) or (I6G39_RS08505 and I6G39_RS08500 and I6G39_RS08480 and I6G39_RS08475 and mnhC2 and mnhD2 and mnhE2) or (I6G39_RS08505 and I6G39_RS08500 and I6G39_RS08475 and mnhB2 and mnhC2 and mnhD2 and mnhE2) or (I6G39_RS08505 and mnhE1 and I6G39_RS08490 and mnhC1 and I6G39_RS08480 and I6G39_RS08475 and mnhF2) or (I6G39_RS08505 and mnhE1 and I6G39_RS08490 and mnhC1 and I6G39_RS08475 and mnhB2 and mnhF2) or (I6G39_RS08505 and mnhE1 and I6G39_RS08490 and I6G39_RS08480 and I6G39_RS08475 and mnhC2 and mnhF2) or (I6G39_RS08505 and mnhE1 and I6G39_RS08490 and I6G39_RS08475 and mnhB2 and mnhC2 and mnhF2) or (I6G39_RS08505 and mnhE1 and mnhC1 and I6G39_RS08480 and I6G39_RS08475 and mnhD2 and mnhF2) or (I6G39_RS08505 and mnhE1 and mnhC1 and I6G39_RS08475 and mnhB2 and mnhD2 and mnhF2) or (I6G39_RS08505 and mnhE1 and I6G39_RS08480 and I6G39_RS08475 and mnhC2 and mnhD2 and mnhF2) or (I6G39_RS08505 and mnhE1 and I6G39_RS08475 and mnhB2 and mnhC2 and mnhD2 and mnhF2) or (I6G39_RS08505 and I6G39_RS08490 and mnhC1 and I6G39_RS08480 and I6G39_RS08475 and mnhE2 and mnhF2) or (I6G39_RS08505 and I6G39_RS08490 and mnhC1 and I6G39_RS08475 and mnhB2 and mnhE2 and mnhF2) or (I6G39_RS08505 and I6G39_RS08490 and I6G39_RS08480 and I6G39_RS08475 and mnhC2 and mnhE2 and mnhF2) or (I6G39_RS08505 and I6G39_RS08490 and I6G39_RS08475 and mnhB2 and mnhC2 and mnhE2 and mnhF2) or (I6G39_RS08505 and mnhC1 and I6G39_RS08480 and I6G39_RS08475 and mnhD2 and mnhE2 and mnhF2) or (I6G39_RS08505 and mnhC1 and I6G39_RS08475 and mnhB2 and mnhD2 and mnhE2 and mnhF2) or (I6G39_RS08505 and I6G39_RS08480 and I6G39_RS08475 and mnhC2 and mnhD2 and mnhE2 and mnhF2) or (I6G39_RS08505 and I6G39_RS08475 and mnhB2 and mnhC2 and mnhD2 and mnhE2 and mnhF2) or (I6G39_RS08500 and mnhE1 and I6G39_RS08490 and mnhC1 and I6G39_RS08480 and I6G39_RS08475 and I6G39_RS09580) or (I6G39_RS08500 and mnhE1 and I6G39_RS08490 and mnhC1 and I6G39_RS08475 and mnhB2 and I6G39_RS09580) or (I6G39_RS08500 and mnhE1 and I6G39_RS08490 and I6G39_RS08480 and I6G39_RS08475 and mnhC2 and I6G39_RS09580) or (I6G39_RS08500 and mnhE1 and I6G39_RS08490 and I6G39_RS08475 and mnhB2 and mnhC2 and I6G39_RS09580) or (I6G39_RS08500 and mnhE1 and mnhC1 and I6G39_RS08480 and I6G39_RS08475 and mnhD2 and I6G39_RS09580) or (I6G39_RS08500 and mnhE1 and mnhC1 and I6G39_RS08475 and mnhB2 and mnhD2 and I6G39_RS09580) or (I6G39_RS08500 and mnhE1 and I6G39_RS08480 and I6G39_RS08475 and mnhC2 and mnhD2 and I6G39_RS09580) or (I6G39_RS08500 and mnhE1 and I6G39_RS08475 and mnhB2 and mnhC2 and mnhD2 and I6G39_RS09580) or (I6G39_RS08500 and I6G39_RS08490 and mnhC1 and I6G39_RS08480 and I6G39_RS08475 and mnhE2 and I6G39_RS09580) or (I6G39_RS08500 and I6G39_RS08490 and mnhC1 and I6G39_RS08475 and mnhB2 and mnhE2 and I6G39_RS09580) or (I6G39_RS08500 and I6G39_RS08490 and I6G39_RS08480 and I6G39_RS08475 and mnhC2 and mnhE2 and I6G39_RS09580) or (I6G39_RS08500 and I6G39_RS08490 and I6G39_RS08475 and mnhB2 and mnhC2 and mnhE2 and I6G39_RS09580) or (I6G39_RS08500 and mnhC1 and I6G39_RS08480 and I6G39_RS08475 and mnhD2 and mnhE2 and I6G39_RS09580) or (I6G39_RS08500 and mnhC1 and I6G39_RS08475 and mnhB2 and mnhD2 and mnhE2 and I6G39_RS09580) or (I6G39_RS08500 and I6G39_RS08480 and I6G39_RS08475 and mnhC2 and mnhD2 and mnhE2 and I6G39_RS09580) or (I6G39_RS08500 and I6G39_RS08475 and mnhB2 and mnhC2 and mnhD2 and mnhE2 and I6G39_RS09580) or (mnhE1 and I6G39_RS08490 and mnhC1 and I6G39_RS08480 and I6G39_RS08475 and mnhF2 and I6G39_RS09580) or (mnhE1 and I6G39_RS08490 and mnhC1 and I6G39_RS08475 and mnhB2 and mnhF2 and I6G39_RS09580) or (mnhE1 and I6G39_RS08490 and I6G39_RS08480 and I6G39_RS08475 and mnhC2 and mnhF2 and I6G39_RS09580) or (mnhE1 and I6G39_RS08490 and I6G39_RS08475 and mnhB2 and mnhC2 and mnhF2 and I6G39_RS09580) or (mnhE1 and mnhC1 and I6G39_RS08480 and I6G39_RS08475 and mnhD2 and mnhF2 and I6G39_RS09580) or (mnhE1 and mnhC1 and I6G39_RS08475 and mnhB2 and mnhD2 and mnhF2 and I6G39_RS09580) or (mnhE1 and I6G39_RS08480 and I6G39_RS08475 and mnhC2 and mnhD2 and mnhF2 and I6G39_RS09580) or (mnhE1 and I6G39_RS08475 and mnhB2 and mnhC2 and mnhD2 and mnhF2 and I6G39_RS09580) or (I6G39_RS08490 and mnhC1 and I6G39_RS08480 and I6G39_RS08475 and mnhE2 and mnhF2 and I6G39_RS09580) or (I6G39_RS08490 and mnhC1 and I6G39_RS08475 and mnhB2 and mnhE2 and mnhF2 and I6G39_RS09580) or (I6G39_RS08490 and I6G39_RS08480 and I6G39_RS08475 and mnhC2 and mnhE2 and mnhF2 and I6G39_RS09580) or (I6G39_RS08490 and I6G39_RS08475 and mnhB2 and mnhC2 and mnhE2 and mnhF2 and I6G39_RS09580) or (mnhC1 and I6G39_RS08480 and I6G39_RS08475 and mnhD2 and mnhE2 and mnhF2 and I6G39_RS09580) or (mnhC1 and I6G39_RS08475 and mnhB2 and mnhD2 and mnhE2 and mnhF2 and I6G39_RS09580) or (I6G39_RS08480 and I6G39_RS08475 and mnhC2 and mnhD2 and mnhE2 and mnhF2 and I6G39_RS09580) or (I6G39_RS08475 and mnhB2 and mnhC2 and mnhD2 and mnhE2 and mnhF2 and I6G39_RS09580)

27. Sodium proton antiporter (H:NA is 1.5)
   2 Sodium [cytosol] + 3 H+ [extracellular space] => 3 H+ [cytosol] + 2 Sodium [extracellular space]
   Genes: I6G39_RS08525 or I6G39_RS09575

28. Nicotinamide acid uptake
   Nicotinamide [extracellular space] => Nicotinamide [cytosol]

29. Ammonia reversible transport
   Ammonium [extracellular space] <=> Ammonium [cytosol]
   Genes: none (spontaneous)

30. NO transport (diffusion)
   Nitric oxide [extracellular space] <=> Nitric oxide [cytosol]

31. O2 transport  diffusion
   O2 [extracellular space] <=> O2 [cytosol]
   Genes: none (spontaneous)

32. Phosphate reversible transport via symport
   H+ [extracellular space] + Phosphate [extracellular space] <=> H+ [cytosol] + Phosphate [cytosol]
   Genes: I6G39_RS03945 or I6G39_RS09425

33. L proline reversible transport via proton symport
   H+ [extracellular space] + L-Proline [extracellular space] <=> H+ [cytosol] + L-Proline [cytosol]
   Genes: I6G39_RS00015

34. Na+/Proline-L symporter
   Sodium [extracellular space] + L-Proline [extracellular space] => Sodium [cytosol] + L-Proline [cytosol]
   Genes: I6G39_RS00015 or putP

35. Putrescine/ornithine antiporter
   Ornithine [cytosol] + Putrescine [extracellular space] <=> Putrescine [cytosol] + Ornithine [extracellular space]

36. Spermidine transport out via proton antiport
   Spermidine [cytosol] + H+ [extracellular space] => H+ [cytosol] + Spermidine [extracellular space]
   Genes: norA

37. Succintate transport via proton symport (3 H)
   3 H+ [extracellular space] + Succinate [extracellular space] => 3 H+ [cytosol] + Succinate [cytosol]
   Genes: I6G39_RS00895

38. Thymidine transport in via sodium symport
   Sodium [extracellular space] + Thymidine [extracellular space] => Sodium [cytosol] + Thymidine [cytosol]
   Genes: I6G39_RS01660 or I6G39_RS09500

39. Thiamine transport in via proton symport
   H+ [extracellular space] + Thiamin [extracellular space] => H+ [cytosol] + Thiamin [cytosol]

40. Urea transport via facilitate diffusion
   Urea [extracellular space] <=> Urea [cytosol]
   Genes: I6G39_RS06910

41. Uridine transport in via sodium symport
   Sodium [extracellular space] + Uridine [extracellular space] => Sodium [cytosol] + Uridine [cytosol]
   Genes: I6G39_RS01660 or I6G39_RS09500

42. Xanthine reversible transport
   Xanthine [extracellular space] <=> Xanthine [cytosol]
   Genes: pbuX

Subsystem: Transport, extracellular